PlantSEED subsystem: Glutamine, glutamate, aspartate, asparagine metabolism

Organism: Phaseolus vulgaris. PlantSEED functional roles with their genes and reactions; genes were assigned by protein similarity to curated Arabidopsis enzymes.

Pyruvate,phosphate dikinase (EC 2.7.9.1)
  genes: Phvul.003G098200.1
  ATP + Phosphate + Pyruvate <=> PPi + AMP + Phosphoenolpyruvate + H+
Phosphoenolpyruvate carboxylase (EC 4.1.1.31)
  genes: Phvul.007G101300.1, Phvul.003G024800.1, Phvul.005G095300.1, Phvul.011G130400.1, Phvul.011G160200.1, Phvul.005G066400.1
  Phosphoenolpyruvate + H2CO3 => Phosphate + Oxaloacetate
Citrate synthase (si) (EC 2.3.3.1)
  genes: Phvul.006G035500.1, Phvul.005G041600.1
  CoA + H+ + Citrate <=> H2O + Acetyl-CoA + Oxaloacetate
Aspartate aminotransferase (EC 2.6.1.1)
  genes: Phvul.010G067200.1, Phvul.011G127800.1, Phvul.009G106800.1, Phvul.001G047000.1, Phvul.001G250600.1, Phvul.002G262100.1, Phvul.001G250500.1
  2-Oxoglutarate + L-Tyrosine <=> L-Glutamate + p-hydroxyphenylpyruvate
  2-Oxoglutarate + L-Phenylalanine <=> L-Glutamate + Phenylpyruvate
  2-Oxoglutarate + L-Aspartate <=> L-Glutamate + Oxaloacetate
Glutamate synthase [NADH] (EC 1.4.1.14)
  genes: Phvul.001G076400.1, Phvul.009G053900.1
  NAD + 2 L-Glutamate <=> NADH + 2-Oxoglutarate + L-Glutamine + H+
Asparagine synthetase [glutamine-hydrolyzing] (EC 6.3.5.4)
  genes: Phvul.001G252200.1, Phvul.006G069300.1, Phvul.008G259900.1
  H2O + ATP + L-Aspartate + L-Glutamine <=> PPi + AMP + L-Glutamate + H+ + L-Asparagine
NADP-specific glutamate dehydrogenase (EC 1.4.1.4)
  genes: Phvul.010G141900.1, Phvul.010G142000.1
  H2O + NADP + L-Glutamate <=> NADPH + NH3 + 2-Oxoglutarate + H+
Ornithine aminotransferase (EC 2.6.1.13)
  genes: Phvul.002G180400.1
  2-Oxoglutarate + Ornithine <=> L-Glutamate + L-Glutamate5-semialdehyde
Glutamine synthetase type II, eukaryotic (EC 6.3.1.2)
  genes: Phvul.008G237500.1, Phvul.008G237400.1, Phvul.004G148300.1, Phvul.001G229500.1, Phvul.006G155800.1
  ATP + NH3 + L-Glutamate <=> ADP + Phosphate + L-Glutamine + H+
Arginase (EC 3.5.3.1)
  genes: Phvul.010G081600.1
  H2O + L-Arginine => Ornithine + Urea
Aconitate hydratase (EC 4.2.1.3)
  genes: Phvul.002G105000.1, Phvul.011G103700.1, Phvul.005G115100.1
  D-threo-Isocitric acid <=> H2O + cis-Aconitate
  Citrate <=> H2O + cis-Aconitate
L-3-cyanoalanine synthase (EC 4.4.1.9)
  genes: Phvul.008G061100.1
  L-Cysteine + HCN => H+ + H2S + L-3-Cyanoalanine
Cyanoalanine nitrilase (EC 3.5.5.4)
  genes: Phvul.011G096700.1
  2 H2O + L-3-Cyanoalanine <=> NH3 + L-Aspartate
Isocitrate dehydrogenase [NADP] (EC 1.1.1.42)
  genes: Phvul.005G043900.1, Phvul.008G239900.1, Phvul.004G011200.1
  NADP + D-threo-Isocitric acid <=> NADPH + CO2 + 2-Oxoglutarate
Ferredoxin-dependent glutamate synthase (EC 1.4.7.1)
  genes: Phvul.001G123900.1
  2 L-Glutamate + 2 Oxidized-ferredoxins <=> 2-Oxoglutarate + L-Glutamine + 2 H+ + 2 Reduced-ferredoxins
3-cyanoalanine hydratase (4.2.1.65)
  genes: Phvul.011G096700.1
  L-Asparagine <=> H2O + L-3-Cyanoalanine

Class: Amino acids

MetaCyc pathways covered: L-arginine degradation I (arginase pathway); L-asparagine biosynthesis I; L-aspartate biosynthesis; cyanide detoxification I; L-glutamate biosynthesis IV; L-glutamate biosynthesis III; L-glutamate biosynthesis V; L-glutamine biosynthesis III